Pathway: Valine, leucine and isoleucine biosynthesis - Nocardioides anomalus
KEGG pathway nano00290
Organism: Nocardioides anomalus (Prokaryotes > Bacteria > Actinomycetota > Nocardioides)
Genes are placed on KEGG's reference pathway by orthology. The organism may not use every step.
Only part of this genome's gene assignments is listed here.
Class: Metabolism > Amino acid metabolism

Valine/isoleucine biosynthesis, pyruvate => valine / 2-oxobutanoate => isoleucine (module M00019, complete in this genome)
1) Pyruvate => (S)-2-Acetolactate. (S)-2-Acetolactate + CO2 <=> 2 Pyruvate (R00226, EC 2.2.1.6). Catalysed by acetolactate synthase I/II/III large subunit: G5V58_05305; acetolactate synthase I/III small subunit: ilvN (G5V58_05310).
2) (S)-2-Acetolactate <=> 3-Hydroxy-3-methyl-2-oxobutanoic acid (R05071, EC 1.1.1.86). Catalysed by ketol-acid reductoisomerase: ilvC (G5V58_05315).
3) 3-Hydroxy-3-methyl-2-oxobutanoic acid <=> (R)-2,3-Dihydroxy-3-methylbutanoate. (R)-2,3-Dihydroxy-3-methylbutanoate + NADP+ <=> 3-Hydroxy-3-methyl-2-oxobutanoic acid + NADPH + H+ (R04440, EC 1.1.1.86). Catalysed by ketol-acid reductoisomerase: ilvC.
Alternative to steps 2-3: (S)-2-Acetolactate => (R)-2,3-Dihydroxy-3-methylbutanoate. (R)-2,3-Dihydroxy-3-methylbutanoate + NADP+ <=> (S)-2-Acetolactate + NADPH + H+ (R04439, EC 1.1.1.86). Catalysed by ketol-acid reductoisomerase: ilvC.
4) (R)-2,3-Dihydroxy-3-methylbutanoate => 3-Methyl-2-oxobutanoic acid. (R)-2,3-Dihydroxy-3-methylbutanoate <=> 3-Methyl-2-oxobutanoic acid + H2O (R04441, EC 4.2.1.9). Catalysed by dihydroxy-acid dehydratase: ilvD (G5V58_05235).
5) 3-Methyl-2-oxobutanoic acid => L-Valine. L-Valine + 2-Oxoglutarate <=> 3-Methyl-2-oxobutanoic acid + L-Glutamate (R01214, EC 2.6.1.42). Catalysed by branched-chain amino acid aminotransferase: G5V58_05405, G5V58_12930, G5V58_25280.
6) New starting compound: 2-Oxobutanoate => (S)-2-Aceto-2-hydroxybutanoate. Pyruvate + 2-Oxobutanoate <=> (S)-2-Aceto-2-hydroxybutanoate + CO2 (R08648, EC 2.2.1.6). Catalysed by acetolactate synthase I/II/III large subunit: G5V58_05305; acetolactate synthase I/III small subunit: ilvN.
7) (S)-2-Aceto-2-hydroxybutanoate <=> (R)-3-Hydroxy-3-methyl-2-oxopentanoate (R05069, EC 1.1.1.86). Catalysed by ketol-acid reductoisomerase: ilvC.
8) (R)-3-Hydroxy-3-methyl-2-oxopentanoate <=> (R)-2,3-Dihydroxy-3-methylpentanoate. (R)-2,3-Dihydroxy-3-methylpentanoate + NADP+ <=> (R)-3-Hydroxy-3-methyl-2-oxopentanoate + NADPH + H+ (R05068, EC 1.1.1.86). Catalysed by ketol-acid reductoisomerase: ilvC.
9) (R)-2,3-Dihydroxy-3-methylpentanoate => (S)-3-Methyl-2-oxopentanoic acid. (R)-2,3-Dihydroxy-3-methylpentanoate <=> (S)-3-Methyl-2-oxopentanoic acid + H2O (R05070, EC 4.2.1.9). Catalysed by dihydroxy-acid dehydratase: ilvD.
10) (S)-3-Methyl-2-oxopentanoic acid => L-Isoleucine. L-Isoleucine + 2-Oxoglutarate <=> (S)-3-Methyl-2-oxopentanoic acid + L-Glutamate (R02199, EC 2.6.1.42). Catalysed by branched-chain amino acid aminotransferase: G5V58_05405, G5V58_12930, G5V58_25280.

Leucine biosynthesis, 2-oxoisovalerate => 2-oxoisocaproate (module M00432, complete in this genome)
1) 3-Methyl-2-oxobutanoic acid + Acetyl-CoA => alpha-Isopropylmalate. alpha-Isopropylmalate + CoA <=> Acetyl-CoA + 3-Methyl-2-oxobutanoic acid + H2O (R01213, EC 2.3.3.13). Catalysed by 2-isopropylmalate synthase: G5V58_05430, leuA (G5V58_08105).
2) alpha-Isopropylmalate <=> (2R,3S)-3-Isopropylmalate. alpha-Isopropylmalate <=> 2-Isopropylmaleate + H2O (R03968, EC 4.2.1.33). Catalysed by 3-isopropylmalate/(R)-2-methylmalate dehydratase large subunit: leuC (G5V58_05595); 3-isopropylmalate/(R)-2-methylmalate dehydratase small subunit: leuD (G5V58_05600). Then: (2R,3S)-3-Isopropylmalate <=> 2-Isopropylmaleate + H2O (R04001, EC 4.2.1.33). Catalysed by 3-isopropylmalate/(R)-2-methylmalate dehydratase large subunit: leuC; 3-isopropylmalate/(R)-2-methylmalate dehydratase small subunit: leuD.
3) (2R,3S)-3-Isopropylmalate => 4-Methyl-2-oxopentanoate. (2R,3S)-3-Isopropylmalate + NAD+ <=> (2S)-2-Isopropyl-3-oxosuccinate + NADH + H+ (R04426, EC 1.1.1.85). Catalysed by 3-isopropylmalate dehydrogenase: G5V58_05400. Then: 4-Methyl-2-oxopentanoate + CO2 <=> (2S)-2-Isopropyl-3-oxosuccinate (R01652). Non-enzymatic.

Isoleucine biosynthesis, pyruvate => 2-oxobutanoate (module M00535, partly present)
1) Pyruvate => (R)-2-Methylmalate. Reaction R07399.
2) (R)-2-Methylmalate => 2-Methylmaleate. (R)-2-Methylmalate <=> 2-Methylmaleate + H2O (R03896, EC 4.2.1.35). Catalysed by 3-isopropylmalate/(R)-2-methylmalate dehydratase large subunit: leuC; 3-isopropylmalate/(R)-2-methylmalate dehydratase small subunit: leuD.
3) 2-Methylmaleate => D-erythro-3-Methylmalate. 2-Methylmaleate + H2O <=> D-erythro-3-Methylmalate (R03898, EC 4.2.1.35). Catalysed by 3-isopropylmalate/(R)-2-methylmalate dehydratase large subunit: leuC; 3-isopropylmalate/(R)-2-methylmalate dehydratase small subunit: leuD.
4) D-erythro-3-Methylmalate => 2-Oxobutanoate. 2-Oxobutanoate + CO2 + NADH + H+ <=> D-erythro-3-Methylmalate + NAD+ (R00994, EC 1.1.1.85). Catalysed by 3-isopropylmalate dehydrogenase: G5V58_05400.

Further reactions
L-Threonine => 2-Oxobutanoate. L-Threonine <=> 2-Oxobutanoate + Ammonia (R00996, EC 4.3.1.19). Catalysed by threonine dehydratase: G5V58_17545.
L-Leucine <=> 4-Methyl-2-oxopentanoate. L-Leucine + 2-Oxoglutarate <=> 4-Methyl-2-oxopentanoate + L-Glutamate (R01090, EC 2.6.1.42). Catalysed by branched-chain amino acid aminotransferase: G5V58_05405, G5V58_12930, G5V58_25280.

Modules complete in this genome
Valine/isoleucine biosynthesis, pyruvate => valine / 2-oxobutanoate => isoleucine (M00019)
Isoleucine biosynthesis, threonine => 2-oxobutanoate => isoleucine (M00570)
Leucine biosynthesis, 2-oxoisovalerate => 2-oxoisocaproate (M00432)
